Fatty acid beta-oxidation in Phytopseudomonas flavescens

Class: Lipid metabolism. Proteins placed by automatic annotation (unreviewed entries).

Member: enoyl-CoA hydratase (EC 4.2.1.17); 3-hydroxyacyl-CoA dehydrogenase (EC 1.1.1.35); 3-hydroxybutyryl-CoA epimerase (EC 5.1.2.3); Delta(3)-Delta(2)-enoyl-CoA isomerase (EC 5.3.3.8). Genes: fadB (FHR27_002213, A0A7Y9XLI5)
  a (3S)-3-hydroxyacyl-CoA = a (2E)-enoyl-CoA + H2O [RHEA:16105]
  a (3S)-3-hydroxyacyl-CoA + NAD(+) = a 3-oxoacyl-CoA + NADH + H(+) [RHEA:22432]
  a 4-saturated-(3S)-3-hydroxyacyl-CoA = a (3E)-enoyl-CoA + H2O [RHEA:20724]
  (3S)-3-hydroxybutanoyl-CoA = (3R)-3-hydroxybutanoyl-CoA [RHEA:21760]
  a (3E)-enoyl-CoA = a 4-saturated (2E)-enoyl-CoA [RHEA:45228]
  a (3Z)-enoyl-CoA = a 4-saturated (2E)-enoyl-CoA [RHEA:45900]
Member: long-chain-acyl-CoA dehydrogenase (EC 1.3.8.8); medium-chain acyl-CoA dehydrogenase (EC 1.3.8.7). Genes: FHR27_001002 (A0A7Y9XLV6)
  a long-chain 2,3-saturated fatty acyl-CoA + oxidized [electron-transfer flavoprotein] + H(+) = a long-chain (2E)-enoyl-CoA + reduced [electron-transfer flavoprotein] [RHEA:17721]
  a medium-chain 2,3-saturated fatty acyl-CoA + oxidized [electron-transfer flavoprotein] + H(+) = a medium-chain (2E)-enoyl-CoA + reduced [electron-transfer flavoprotein] [RHEA:14477]
Member: acetyl-CoA C-acyltransferase (EC 2.3.1.16). Genes: fadA (FHR27_002212, A0A7Y9XLP8)
  an acyl-CoA + acetyl-CoA = a 3-oxoacyl-CoA + CoA [RHEA:21564]
Other members. Genes: FHR27_001478 (A0A7Y9XK74)
